A KEGG organism pathway
Organism: Mycobacteroides saopaulense (Prokaryotes > Bacteria > Actinomycetota > Mycobacteroides)
Genes are placed on KEGG's reference pathway by orthology. The organism may not use every step.

Reaction sequence 1:
1. Pimeloyl-[acyl-carrier protein] => 8-Amino-7-oxononanoate. Pimeloyl-[acyl-carrier protein] + L-Alanine <=> 8-Amino-7-oxononanoate + Acyl-carrier protein + CO2 (R10124, EC 2.3.1.47). Catalysed by 8-amino-7-oxononanoate synthase: MYCSP_11940.
2. New starting compound: Pimeloyl-CoA => 8-Amino-7-oxononanoate. Pimeloyl-CoA + L-Alanine <=> 8-Amino-7-oxononanoate + CoA + CO2 (R03210, EC 2.3.1.47). Catalysed by 8-amino-7-oxononanoate synthase: MYCSP_11940.
3. 8-Amino-7-oxononanoate => 7,8-Diaminononanoate. S-Adenosyl-L-methionine + 8-Amino-7-oxononanoate <=> S-Adenosyl-4-methylthio-2-oxobutanoate + 7,8-Diaminononanoate (R03231, EC 2.6.1.62). Catalysed by adenosylmethionine---8-amino-7-oxononanoate aminotransferase: MYCSP_11945.
4. 7,8-Diaminononanoate => Dethiobiotin. ATP + 7,8-Diaminononanoate + CO2 <=> ADP + Orthophosphate + Dethiobiotin (R03182, EC 6.3.3.3). Catalysed by dethiobiotin synthetase: MYCSP_11935.
5. Dethiobiotin => Biotin. Dethiobiotin + Sulfur donor + 2 S-Adenosyl-L-methionine + 2 e- + 2 H+ <=> Biotin + 2 L-Methionine + 2 5'-Deoxyadenosine (R01078, EC 2.8.1.6). Catalysed by biotin synthase: MYCSP_11925.

Further reactions:
  3-Ketoglutaryl-[acp] methyl ester => 3-Hydroxyglutaryl-[acp] methyl ester. 3-Ketoglutaryl-[acp] methyl ester + NADPH + H+ <=> 3-Hydroxyglutaryl-[acp] methyl ester + NADP+ (R10116, EC 1.1.1.100). Catalysed by 3-oxoacyl-[acyl-carrier protein] reductase: MYCSP_12710, MYCSP_02560, MYCSP_06985, fabG (MYCSP_20765), MYCSP_03430, MYCSP_04000.
  3-Ketopimeloyl-[acp] methyl ester => 3-Hydroxypimeloyl-[acp] methyl ester. 3-Ketopimeloyl-[acp] methyl ester + NADPH + H+ <=> 3-Hydroxypimeloyl-[acp] methyl ester + NADP+ (R10120, EC 1.1.1.100). Catalysed by 3-oxoacyl-[acyl-carrier protein] reductase: MYCSP_12710, MYCSP_02560, MYCSP_06985, fabG, MYCSP_03430, MYCSP_04000.
  8-Amino-7-(carboxyamino)nonanoate => Dethiobiotin. 8-Amino-7-(carboxyamino)nonanoate + ATP <=> Dethiobiotin + ADP + Orthophosphate (R12934, EC 6.3.3.3). Catalysed by dethiobiotin synthetase: MYCSP_11935.
  Biotin => Biotinyl-5'-AMP. ATP + Biotin <=> Diphosphate + Biotinyl-5'-AMP (R01074, EC 6.3.4.15). Catalysed by BirA family transcriptional regulator, biotin operon repressor / biotin---[acetyl-CoA-carboxylase] ligase: MYCSP_16675.
  Biotinyl-5'-AMP => Holo-[carboxylase]. Biotinyl-5'-AMP + Apo-[carboxylase] <=> AMP + Holo-[carboxylase] (R05145, EC 6.3.4.15). Catalysed by BirA family transcriptional regulator, biotin operon repressor / biotin---[acetyl-CoA-carboxylase] ligase: MYCSP_16675.
  Biotin sulfoxide => Biotin. Biotin sulfoxide + NADPH + H+ <=> Biotin + NADP+ + H2O (R10127, EC 1.-.-.-). Catalysed by biotin/methionine sulfoxide reductase: MYCSP_13745.

The pathway described above: Biotin metabolism - Mycobacteroides saopaulense
KEGG pathway msao00780
Class: Metabolism > Metabolism of cofactors and vitamins

Modules complete in this genome:
  Biotin biosynthesis, pimeloyl-ACP/CoA => biotin (M00123)
